EMBL GEMs Bifidobacterium subtile LMG 11597: Transport, Inner Membrane
Organism: Bifidobacterium subtile LMG 11597
106 reactions and 57 genes.
The model file names no subsystems; reactions are grouped by the subsystem or pathway that their identifiers have in BiGG, VMH, KEGG or MetaCyc, so a group may be only a fragment of its pathway.

- (R)-Propane-1,2-diol [periplasm] ⇌ (R)-Propane-1,2-diol [cytosol]. (R)-Propane-1,2-diol facilitated transport (periplasm), no gene assigned.
- 2-tetradecanoyl-sn-glycerol 3-phosphate [periplasm] → 2-tetradecanoyl-sn-glycerol 3-phosphate [cytosol]. 2-Acyl-sn-glycero-3-phosphatidate (n-C14:0) transporter via facilitated diffusion (periplasm), no gene assigned.
- 2-tetradec-7-enoyl-sn-glycerol 3-phosphate [periplasm] → 2-tetradec-7-enoyl-sn-glycerol 3-phosphate [cytosol]. 2-Acyl-sn-glycero-3-phosphatidate (n-C14:1) transporter via facilitated diffusion (periplasm), no gene assigned.
- 2-hexadecanoyl-sn-glycerol 3-phosphate [periplasm] → 2-hexadecanoyl-sn-glycerol 3-phosphate [cytosol]. 2-Acyl-sn-glycero-3-phosphatidate (n-C16:0) transporter via facilitated diffusion (periplasm), no gene assigned.
- 2-hexadec-9-enoyl-sn-glycerol 3-phosphate [periplasm] → 2-hexadec-9-enoyl-sn-glycerol 3-phosphate [cytosol]. 2-Acyl-sn-glycero-3-phosphatidate (n-C16:1) transporter via facilitated diffusion (periplasm), no gene assigned.
- 2-octadecanoyl-sn-glycerol 3-phosphate [periplasm] → 2-octadecanoyl-sn-glycerol 3-phosphate [cytosol]. 2-Acyl-sn-glycero-3-phosphatidate (n-C18:0) transporter via facilitated diffusion (periplasm), no gene assigned.
- 2-octadec-11-enoyl-sn-glycerol 3-phosphate [periplasm] → 2-octadec-11-enoyl-sn-glycerol 3-phosphate [cytosol]. 2-Acyl-sn-glycero-3-phosphatidate (n-C18:1) transporter via facilitated diffusion (periplasm), no gene assigned.
- 2-Acyl-sn-glycero-3-phosphoethanolamine (n-C12:0) [periplasm] → 2-Acyl-sn-glycero-3-phosphoethanolamine (n-C12:0) [cytosol]. 2-Acyl-sn-glycero-3-phosphoethanolamine (n-C12:0) transporter via facilitated diffusion (periplasm), no gene assigned.
- 2-Acyl-sn-glycero-3-phosphoethanolamine (n-C14:0) [periplasm] → 2-Acyl-sn-glycero-3-phosphoethanolamine (n-C14:0) [cytosol]. 2-Acyl-sn-glycero-3-phosphoethanolamine (n-C14:0) transporter via facilitated diffusion (periplasm), no gene assigned.
- 2-Acyl-sn-glycero-3-phosphoethanolamine (n-C14:1) [periplasm] → 2-Acyl-sn-glycero-3-phosphoethanolamine (n-C14:1) [cytosol]. 2-Acyl-sn-glycero-3-phosphoethanolamine (n-C14:1) transporter via facilitated diffusion (periplasm), no gene assigned.
- 2-Acyl-sn-glycero-3-phosphoethanolamine (n-C16:0) [periplasm] → 2-Acyl-sn-glycero-3-phosphoethanolamine (n-C16:0) [cytosol]. 2-Acyl-sn-glycero-3-phosphoethanolamine (n-C16:0) transporter via facilitated diffusion (periplasm), no gene assigned.
- 2-Acyl-sn-glycero-3-phosphoethanolamine (n-C16:1) [periplasm] → 2-Acyl-sn-glycero-3-phosphoethanolamine (n-C16:1) [cytosol]. 2-Acyl-sn-glycero-3-phosphoethanolamine (n-C16:1) transporter via facilitated diffusion (periplasm), no gene assigned.
- 2-Acyl-sn-glycero-3-phosphoethanolamine (n-C18:0) [periplasm] → 2-Acyl-sn-glycero-3-phosphoethanolamine (n-C18:0) [cytosol]. 2-Acyl-sn-glycero-3-phosphoethanolamine (n-C18:0) transporter via facilitated diffusion (periplasm), no gene assigned.
- 2-Acyl-sn-glycero-3-phosphoethanolamine (n-C18:1) [periplasm] → 2-Acyl-sn-glycero-3-phosphoethanolamine (n-C18:1) [cytosol]. 2-Acyl-sn-glycero-3-phosphoethanolamine (n-C18:1) transporter via facilitated diffusion (periplasm), no gene assigned.
- 2-Acyl-sn-glycero-3-phosphoglycerol (n-C12:0) [periplasm] → 2-Acyl-sn-glycero-3-phosphoglycerol (n-C12:0) [cytosol]. 2-Acyl-sn-glycero-3-phosphoglycerol (n-C12:0) transporter via facilitated diffusion (periplasm), no gene assigned.
- 2-Acyl-sn-glycero-3-phosphoglycerol (n-C14:0) [periplasm] → 2-Acyl-sn-glycero-3-phosphoglycerol (n-C14:0) [cytosol]. 2-Acyl-sn-glycero-3-phosphoglycerol (n-C14:0) transporter via facilitated diffusion (periplasm), no gene assigned.
- 2-Acyl-sn-glycero-3-phosphoglycerol (n-C14:1) [periplasm] → 2-Acyl-sn-glycero-3-phosphoglycerol (n-C14:1) [cytosol]. 2-Acyl-sn-glycero-3-phosphoglycerol (n-C14:1) transporter via facilitated diffusion (periplasm), no gene assigned.
- 2-Acyl-sn-glycero-3-phosphoglycerol (n-C16:0) [periplasm] → 2-Acyl-sn-glycero-3-phosphoglycerol (n-C16:0) [cytosol]. 2-Acyl-sn-glycero-3-phosphoglycerol (n-C16:0) transporter via facilitated diffusion (periplasm), no gene assigned.
- 2-Acyl-sn-glycero-3-phosphoglycerol (n-C16:1) [periplasm] → 2-Acyl-sn-glycero-3-phosphoglycerol (n-C16:1) [cytosol]. 2-Acyl-sn-glycero-3-phosphoglycerol (n-C16:1) transporter via facilitated diffusion (periplasm), no gene assigned.
- 2-Acyl-sn-glycero-3-phosphoglycerol (n-C18:0) [periplasm] → 2-Acyl-sn-glycero-3-phosphoglycerol (n-C18:0) [cytosol]. 2-Acyl-sn-glycero-3-phosphoglycerol (n-C18:0) transporter via facilitated diffusion (periplasm), no gene assigned.
- 2-Acyl-sn-glycero-3-phosphoglycerol (n-C18:1) [periplasm] → 2-Acyl-sn-glycero-3-phosphoglycerol (n-C18:1) [cytosol]. 2-Acyl-sn-glycero-3-phosphoglycerol (n-C18:1) transporter via facilitated diffusion (periplasm), no gene assigned.
- H+ [periplasm] + 4-Hydroxyphenylacetate [periplasm] → H+ [cytosol] + 4-Hydroxyphenylacetate [cytosol]. 4 hydroxyphenylacetate transport in via proton symport periplasm, encoded by WP_024463279.1 or WP_051921997.1.
- Adenine [periplasm] + H+ [periplasm] ⇌ Adenine [cytosol] + H+ [cytosol]. Adenine transport via proton symport (reversible) (periplasm), encoded by WP_024464292.1.
- L-Alanine [periplasm] + H+ [periplasm] → L-Alanine [cytosol] + H+ [cytosol]. L-alanine transport in via proton symport (periplasm), encoded by WP_051246140.1.
- Allantoin [periplasm] + H+ [periplasm] ⇌ Allantoin [cytosol] + H+ [cytosol]. Allantoin transport in via proton symport (periplasm), encoded by WP_024464413.1.
- L-Arabinose [cytosol] + H+ [periplasm] → H+ [cytosol] + L-Arabinose [periplasm]. L-arabinose transport via proton antiport (periplasm), encoded by WP_024463808.1 or WP_024464478.1.
- Phosphoenolpyruvate [cytosol] + L-Ascorbate [periplasm] → L-ascorbate-6-phosphate [cytosol] + Pyruvate [cytosol]. L-ascorbate transport via PEP:Pyr PTS (periplasm), encoded by WP_024463278.1 and WP_024463282.1 and WP_024463284.1 and WP_024463285.1 and WP_081672649.1.
- Arsenite [cytosol] + Sodium [periplasm] → Sodium [cytosol] + Arsenite [periplasm]. Arsenite transporter via sodium antiport (periplasm), encoded by WP_024464620.1.
- L-Aspartate [periplasm] + H+ [periplasm] → L-Aspartate [cytosol] + H+ [cytosol]. L-aspartate transport in via proton symport (periplasm), encoded by WP_024464085.1.
- Beta-Alanine [periplasm] + H+ [periplasm] → Beta-Alanine [cytosol] + H+ [cytosol]. Beta-alanine transport in via proton symport (periplasm), encoded by WP_051246140.1.
- ATP [cytosol] + H2O [cytosol] + Calcium [periplasm] → ADP [cytosol] + Calcium [cytosol] + H+ [cytosol] + Phosphate [cytosol]. Calcium transport via ABC system (periplasm) (EC 3.6.3.8), encoded by WP_024463654.1 or WP_024463871.1.
- ATP [cytosol] + H2O [cytosol] + Cys-Gly [periplasm] → ADP [cytosol] + Cys-Gly [cytosol] + H+ [cytosol] + Phosphate [cytosol]. L-Cysteinylglycine (Cys-Gly) transport via ABC system (periplasm), encoded by (WP_024462701.1 and WP_024463353.1 and WP_024463519.1 and WP_024463908.1 and WP_024463910.1) or (WP_024462701.1 and WP_024463519.1 and WP_024463908.1 and WP_024463910.1 and WP_081672712.1).
- D-Carnitine [periplasm] + H+ [periplasm] ⇌ D-Carnitine [cytosol] + H+ [cytosol]. D-carnitine outward transport (H+ antiport), encoded by WP_024463868.1.
- L-Carnitine [periplasm] + H+ [periplasm] ⇌ L-Carnitine [cytosol] + H+ [cytosol]. L-carnitine outward transport (H+ antiport), encoded by WP_024463868.1.
- ATP [cytosol] + H2O [cytosol] + Crotonobetaine [periplasm] → ADP [cytosol] + Crotonobetaine [cytosol] + H+ [cytosol] + Phosphate [cytosol]. Crotonobetaine transport via ABC system (periplasm), no gene assigned.
- Crotonobetaine [periplasm] + H+ [periplasm] ⇌ Crotonobetaine [cytosol] + H+ [cytosol]. Cronobetaine outward transport (H+ antiport), encoded by WP_024463868.1.
- D-Alanine [periplasm] + H+ [periplasm] → D-Alanine [cytosol] + H+ [cytosol]. D-alanine transport in via proton symport (periplasm), encoded by WP_051246140.1.
- H+ [periplasm] + D Arabinose [cytosol] → H+ [cytosol] + D Arabinose [periplasm]. D-arabinose transport via proton antiport (periplasm), encoded by WP_024463030.1 or WP_024463808.1.
- H+ [periplasm] + Deoxyribose [periplasm] ⇌ H+ [cytosol] + Deoxyribose [cytosol]. Deoxy D ribose transport via proton symport periplasm, encoded by WP_024464295.1.
- H+ [periplasm] + D-Serine [periplasm] → H+ [cytosol] + D-Serine [cytosol]. D-serine transport in via proton symport (periplasm), encoded by WP_051246140.1.
- GTP [cytosol] + H2O [cytosol] + Fe2+ [periplasm] → Fe2+ [cytosol] + GDP [cytosol] + H+ [cytosol] + Phosphate [cytosol]. Iron (II) transport via ABC system (GTP) (periplasm), encoded by WP_024462975.1.
- GTP [cytosol] + H2O [cytosol] + Fe3+ [periplasm] → Fe3+ [cytosol] + GDP [cytosol] + H+ [cytosol] + Phosphate [cytosol]. Iron (III) transport via ABC system (GTP) (periplasm), encoded by WP_024462975.1.
- D-Gluconate [periplasm] + H+ [periplasm] ⇌ D-Gluconate [cytosol] + H+ [cytosol]. D-gluconate transport via proton symport, reversible (periplasm), encoded by WP_024462689.1.
- D-Glucuronate [periplasm] + H+ [periplasm] ⇌ D-Glucuronate [cytosol] + H+ [cytosol]. D-glucuronate transport via proton symport, reversible (periplasm), encoded by WP_024464478.1.
- ATP [cytosol] + H2O [cytosol] + L-Glutamine [periplasm] → ADP [cytosol] + L-Glutamine [cytosol] + H+ [cytosol] + Phosphate [cytosol]. L-glutamine transport via ABC system (periplasm) (EC 3.6.3.21), encoded by (WP_024463409.1 and WP_051246216.1) or (WP_024463084.1 and WP_024464153.1 and WP_024464160.1) or (WP_024463084.1 and WP_024464160.1 and WP_033503050.1).
- L-Glutamate [periplasm] + H+ [periplasm] ⇌ L-Glutamate [cytosol] + H+ [cytosol]. L-glutamate transport via proton symport, reversible (periplasm), encoded by WP_024464085.1.
- Glycine betaine [periplasm] + H+ [periplasm] → Glycine betaine [cytosol] + H+ [cytosol]. Glycine betaine transport via proton symport (periplasm), encoded by WP_024463868.1.
- Glycine [periplasm] + H+ [periplasm] → Glycine [cytosol] + H+ [cytosol]. Glycine transport in via proton symport (periplasm), encoded by WP_051246140.1.
- H2O [periplasm] ⇌ H2O [cytosol]. H2O transport via diffusion (periplasm), encoded by WP_024463237.1 (can also be spontaneous).
- Hydrogen sulfide [cytosol] → Hydrogen sulfide [periplasm]. H2s transport (periplasm), spontaneous (no gene).
- H+ [periplasm] + Hexanoate (n-C6:0) [periplasm] ⇌ H+ [cytosol] + Hexanoate (n-C6:0) [cytosol]. Hexanoate transport via proton symport, reversible (periplasm), no gene assigned.
- ATP [cytosol] + H2O [cytosol] + L-Histidine [periplasm] → ADP [cytosol] + H+ [cytosol] + L-Histidine [cytosol] + Phosphate [cytosol]. L-histidine transport via ABC system (periplasm) (EC 3.6.3.21), encoded by WP_024463409.1 and WP_051246216.1.
- H+ [periplasm] + L-Histidine [periplasm] ⇌ H+ [cytosol] + L-Histidine [cytosol]. L-histidine reversible transport via proton symport (periplasm), encoded by WP_081672723.1.
- Myo-Inositol [periplasm] + Sodium [periplasm] → Myo-Inositol [cytosol] + Sodium [cytosol]. Na+/myo-inositol symporter (periplasm), encoded by WP_024463202.1.
- Lactose [cytosol] + H+ [periplasm] → H+ [cytosol] + Lactose [periplasm]. Lactose transport via proton aniport (periplasm), encoded by WP_024463808.1 or WP_024464478.1.
- H+ [periplasm] + Mn2+ [periplasm] → H+ [cytosol] + Mn2+ [cytosol]. Manganese (Mn+2) transport in via proton symport (periplasm), encoded by WP_081672645.1 and WP_081672663.1 and WP_081672664.1.
- ATP [cytosol] + H2O [cytosol] + 1,2-ditetradecanoyl-sn-glycerol 3-phosphate [cytosol] → ADP [cytosol] + H+ [cytosol] + Phosphate [cytosol] + 1,2-ditetradecanoyl-sn-glycerol 3-phosphate [periplasm]. Phosphatidate transport via ABC system (n-C14:0, periplasm), encoded by WP_024463817.1.
- ATP [cytosol] + H2O [cytosol] + 1,2-ditetradec-7-enoyl-sn-glycerol 3-phosphate [cytosol] → ADP [cytosol] + H+ [cytosol] + Phosphate [cytosol] + 1,2-ditetradec-7-enoyl-sn-glycerol 3-phosphate [periplasm]. Phosphatidate transport via ABC system (n-C14:1, periplasm), encoded by WP_024463817.1.
- ATP [cytosol] + H2O [cytosol] + 1,2-dihexadecanoyl-sn-glycerol 3-phosphate [cytosol] → ADP [cytosol] + H+ [cytosol] + Phosphate [cytosol] + 1,2-dihexadecanoyl-sn-glycerol 3-phosphate [periplasm]. Phosphatidate transport via ABC system (n-C16:0, periplasm), encoded by WP_024463817.1.
- ATP [cytosol] + H2O [cytosol] + 1,2-dihexadec-9-enoyl-sn-glycerol 3-phosphate [cytosol] → ADP [cytosol] + H+ [cytosol] + Phosphate [cytosol] + 1,2-dihexadec-9-enoyl-sn-glycerol 3-phosphate [periplasm]. Phosphatidate transport via ABC system (n-C16:1, periplasm), encoded by WP_024463817.1.
- ATP [cytosol] + H2O [cytosol] + 1,2-dioctadecanoyl-sn-glycerol 3-phosphate [cytosol] → ADP [cytosol] + H+ [cytosol] + Phosphate [cytosol] + 1,2-dioctadecanoyl-sn-glycerol 3-phosphate [periplasm]. Phosphatidate transport via ABC system (n-C18:0, periplasm), encoded by WP_024463817.1.
- ATP [cytosol] + H2O [cytosol] + 1,2-dioctadec-11-enoyl-sn-glycerol 3-phosphate [cytosol] → ADP [cytosol] + H+ [cytosol] + Phosphate [cytosol] + 1,2-dioctadec-11-enoyl-sn-glycerol 3-phosphate [periplasm]. Phosphatidate transport via ABC system (n-C18:1, periplasm), encoded by WP_024463817.1.
- ATP [cytosol] + H2O [cytosol] + Phosphatidylethanolamine (didodecanoyl, n-C12:0) [cytosol] → ADP [cytosol] + H+ [cytosol] + Phosphate [cytosol] + Phosphatidylethanolamine (didodecanoyl, n-C12:0) [periplasm]. Phosphatidylethanolamine transport via ABC system (n-C12:0, periplasm), encoded by WP_024463816.1 or WP_024463817.1.
- ATP [cytosol] + H2O [cytosol] + Phosphatidylethanolamine (ditetradecanoyl, n-C14:0) [cytosol] → ADP [cytosol] + H+ [cytosol] + Phosphate [cytosol] + Phosphatidylethanolamine (ditetradecanoyl, n-C14:0) [periplasm]. Phosphatidylethanolamine transport via ABC system (n-C14:0, periplasm), encoded by WP_024463817.1.
- ATP [cytosol] + H2O [cytosol] + Phosphatidylethanolamine (ditetradec-7-enoyl, n-C14:1) [cytosol] → ADP [cytosol] + H+ [cytosol] + Phosphate [cytosol] + Phosphatidylethanolamine (ditetradec-7-enoyl, n-C14:1) [periplasm]. Phosphatidylethanolamine transport via ABC system (n-C14:1, periplasm), encoded by WP_024463817.1.
- ATP [cytosol] + H2O [cytosol] + Phosphatidylethanolamine (dihexadecanoyl, n-C16:0) [cytosol] → ADP [cytosol] + H+ [cytosol] + Phosphate [cytosol] + Phosphatidylethanolamine (dihexadecanoyl, n-C16:0) [periplasm]. Phosphatidylethanolamine transport via ABC system (n-C16:0, periplasm), encoded by WP_024463816.1 or WP_024463817.1.
- ATP [cytosol] + H2O [cytosol] + Phosphatidylethanolamine (dihexadec-9enoyl, n-C16:1) [cytosol] → ADP [cytosol] + H+ [cytosol] + Phosphate [cytosol] + Phosphatidylethanolamine (dihexadec-9enoyl, n-C16:1) [periplasm]. Phosphatidylethanolamine transport via ABC system (n-C16:1, periplasm), encoded by WP_024463816.1 or WP_024463817.1.
- ATP [cytosol] + H2O [cytosol] + Phosphatidylethanolamine (dioctadecanoyl, n-C18:0) [cytosol] → ADP [cytosol] + H+ [cytosol] + Phosphate [cytosol] + Phosphatidylethanolamine (dioctadecanoyl, n-C18:0) [periplasm]. Phosphatidylethanolamine transport via ABC system (n-C18:0, periplasm), encoded by WP_024463816.1 or WP_024463817.1.
- ATP [cytosol] + H2O [cytosol] + Phosphatidylethanolamine (dioctadec-11-enoyl, n-C18:1) [cytosol] → ADP [cytosol] + H+ [cytosol] + Phosphate [cytosol] + Phosphatidylethanolamine (dioctadec-11-enoyl, n-C18:1) [periplasm]. Phosphatidylethanolamine transport via ABC system (n-C18:1, periplasm), encoded by WP_024463816.1 or WP_024463817.1.
- ATP [cytosol] + H2O [cytosol] + Phosphatidylglycerol (didodecanoyl, n-C12:0) [cytosol] → ADP [cytosol] + H+ [cytosol] + Phosphate [cytosol] + Phosphatidylglycerol (didodecanoyl, n-C12:0) [periplasm]. Phosphatidylglycerol transport via ABC system (n-C12:0, periplasm), encoded by WP_024463817.1.
- ATP [cytosol] + H2O [cytosol] + Phosphatidylglycerol (ditetradecanoyl, n-C14:0) [cytosol] → ADP [cytosol] + H+ [cytosol] + Phosphate [cytosol] + Phosphatidylglycerol (ditetradecanoyl, n-C14:0) [periplasm]. Phosphatidylglycerol transport via ABC system (n-C14:0, periplasm), encoded by WP_024463817.1.
- ATP [cytosol] + H2O [cytosol] + Phosphatidylglycerol (ditetradec-7-enoyl, n-C14:1) [cytosol] → ADP [cytosol] + H+ [cytosol] + Phosphate [cytosol] + Phosphatidylglycerol (ditetradec-7-enoyl, n-C14:1) [periplasm]. Phosphatidylglycerol transport via ABC system (n-C14:1, periplasm), encoded by WP_024463817.1.
- ATP [cytosol] + H2O [cytosol] + Phosphatidylglycerol (dihexadecanoyl, n-C16:0) [cytosol] → ADP [cytosol] + H+ [cytosol] + Phosphate [cytosol] + Phosphatidylglycerol (dihexadecanoyl, n-C16:0) [periplasm]. Phosphatidylglycerol transport via ABC system (n-C16:0, periplasm), encoded by WP_024463817.1.
- ATP [cytosol] + H2O [cytosol] + Phosphatidylglycerol (dihexadec-9-enoyl, n-C16:1) [cytosol] → ADP [cytosol] + H+ [cytosol] + Phosphate [cytosol] + Phosphatidylglycerol (dihexadec-9-enoyl, n-C16:1) [periplasm]. Phosphatidylglycerol transport via ABC system (n-C16:1, periplasm), encoded by WP_024463817.1.
- ATP [cytosol] + H2O [cytosol] + Phosphatidylglycerol (dioctadecanoyl, n-C18:0) [cytosol] → ADP [cytosol] + H+ [cytosol] + Phosphate [cytosol] + Phosphatidylglycerol (dioctadecanoyl, n-C18:0) [periplasm]. Phosphatidylglycerol transport via ABC system (n-C18:0, periplasm), encoded by WP_024463817.1.
- ATP [cytosol] + H2O [cytosol] + Phosphatidylglycerol (dioctadec-11-enoyl, n-C18:1) [cytosol] → ADP [cytosol] + H+ [cytosol] + Phosphate [cytosol] + Phosphatidylglycerol (dioctadec-11-enoyl, n-C18:1) [periplasm]. Phosphatidylglycerol transport via ABC system (n-C18:1, periplasm), encoded by WP_024463817.1.
- ATP [cytosol] + H2O [cytosol] + Phosphatidylglycerophosphate (didodecanoyl, n-C12:0) [cytosol] → ADP [cytosol] + H+ [cytosol] + Phosphate [cytosol] + Phosphatidylglycerophosphate (didodecanoyl, n-C12:0) [periplasm]. Phosphatidylglycerophosphate transport via ABC system (n-C12:0, periplasm), encoded by WP_024463816.1 or WP_024463817.1.
- ATP [cytosol] + H2O [cytosol] + Phosphatidylglycerophosphate (ditetradec-7-enoyl, n-C14:1) [cytosol] → ADP [cytosol] + H+ [cytosol] + Phosphate [cytosol] + Phosphatidylglycerophosphate (ditetradec-7-enoyl, n-C14:1) [periplasm]. Phosphatidylglycerophosphate transport via ABC system (n-C14:1, periplasm), encoded by WP_024463817.1.
- ATP [cytosol] + H2O [cytosol] + Phosphatidylglycerophosphate (dihexadecanoyl, n-C16:0) [cytosol] → ADP [cytosol] + H+ [cytosol] + Phosphate [cytosol] + Phosphatidylglycerophosphate (dihexadecanoyl, n-C16:0) [periplasm]. Phosphatidylglycerophosphate transport via ABC system (n-C16:0, periplasm), encoded by WP_024463816.1 or WP_024463817.1.
- ATP [cytosol] + H2O [cytosol] + Phosphatidylglycerophosphate (dihexadec-9-enoyl, n-C16:1) [cytosol] → ADP [cytosol] + H+ [cytosol] + Phosphate [cytosol] + Phosphatidylglycerophosphate (dihexadec-9-enoyl, n-C16:1) [periplasm]. Phosphatidylglycerophosphate transport via ABC system (n-C16:1, periplasm), encoded by WP_024463816.1 or WP_024463817.1.
- ATP [cytosol] + H2O [cytosol] + Phosphatidylglycerophosphate (dioctadecanoyl, n-C18:0) [cytosol] → ADP [cytosol] + H+ [cytosol] + Phosphate [cytosol] + Phosphatidylglycerophosphate (dioctadecanoyl, n-C18:0) [periplasm]. Phosphatidylglycerophosphate transport via ABC system (n-C18:0, periplasm), encoded by WP_024463816.1 or WP_024463817.1.
- ATP [cytosol] + H2O [cytosol] + Phosphatidylglycerophosphate (dioctadec-11-enoyl, n-C18:1) [cytosol] → ADP [cytosol] + H+ [cytosol] + Phosphate [cytosol] + Phosphatidylglycerophosphate (dioctadec-11-enoyl, n-C18:1) [periplasm]. Phosphatidylglycerophosphate transport via ABC system (n-C18:1, periplasm), encoded by WP_024463816.1 or WP_024463817.1.
- H+ [periplasm] + L-Phenylalanine [periplasm] ⇌ H+ [cytosol] + L-Phenylalanine [cytosol]. L-phenylalanine reversible transport via proton symport (periplasm), encoded by WP_024464476.1 or WP_081672723.1.
- H+ [periplasm] + L-Proline [periplasm] ⇌ H+ [cytosol] + L-Proline [cytosol]. L-proline reversible transport via proton symport (periplasm), encoded by WP_024463868.1.
- ATP [cytosol] + H2O [cytosol] + Putrescine [periplasm] → ADP [cytosol] + H+ [cytosol] + Phosphate [cytosol] + Putrescine [cytosol]. Putrescine transport via ABC system (periplasm) (EC 3.6.3.31), encoded by WP_051246254.1.
- ATP [cytosol] + H2O [cytosol] + D-Ribose [periplasm] → ADP [cytosol] + H+ [cytosol] + Phosphate [cytosol] + D-Ribose [cytosol]. D-ribose transport via ABC system (periplasm) (EC 3.6.3.17), encoded by WP_081672683.1.
- H+ [periplasm] + Shikimate [periplasm] → H+ [cytosol] + Shikimate [cytosol]. Shikimate transport in via proton symport (periplasm), encoded by WP_024463444.1.
- H+ [periplasm] + L-Tryptophan [periplasm] ⇌ H+ [cytosol] + L-Tryptophan [cytosol]. L-tryptophan reversible transport via proton symport (periplasm), encoded by WP_024464476.1 or WP_081672723.1.
- H+ [periplasm] + L-Tyrosine [periplasm] ⇌ H+ [cytosol] + L-Tyrosine [cytosol]. L-tyrosine reversible transport via proton symport (periplasm), encoded by WP_024464476.1 or WP_081672723.1.
- H+ [periplasm] + Uracil [periplasm] → H+ [cytosol] + Uracil [cytosol]. Uracil transport in via proton symport (periplasm), encoded by WP_024462846.1.
- Urea [periplasm] ⇌ Urea [cytosol]. Urea transport via facilitate diffusion (periplasm), no gene assigned.
- H+ [periplasm] + Xanthine [periplasm] → H+ [cytosol] + Xanthine [cytosol]. Xanthine transport in via proton symport (periplasm), encoded by WP_024462926.1.
- Xanthine [periplasm] ⇌ Xanthine [cytosol]. Xanthine reversible transport (periplasm), no gene assigned.
- ATP [cytosol] + H2O [cytosol] + L-Arginine [periplasm] → ADP [cytosol] + L-Arginine [cytosol] + H+ [cytosol] + Phosphate [cytosol]. L-arginine transport via ABC system (periplasm) (EC 3.6.3.21), encoded by WP_024463409.1 and WP_051246216.1.
- L-Arginine [cytosol] + H+ [periplasm] → H+ [cytosol] + L-Arginine [periplasm]. L-arginine transport out via proton antiport (cytoplasm to periplasm), encoded by WP_081672745.1.
- H+ [periplasm] + Arsenate [periplasm] ⇌ Arsenate [cytosol] + H+ [cytosol]. Arsenate reversible transport via symport (periplasm), no gene assigned.
- Arsenate [cytosol] + Sodium [periplasm] → Sodium [cytosol] + Arsenate [periplasm]. Arsenate transporter via sodium antiport (periplasm), encoded by WP_024464620.1.
- ATP [cytosol] + L-Cysteine [cytosol] + H2O [cytosol] → ADP [cytosol] + H+ [cytosol] + Phosphate [cytosol] + L-Cysteine [periplasm]. L-cysteine export via ABC system (cytoplasm to periplasm) (EC 3.6.3.21), encoded by WP_024464390.1 and WP_081672805.1.
- ATP [cytosol] + H2O [cytosol] + L-Cysteine [periplasm] → ADP [cytosol] + L-Cysteine [cytosol] + H+ [cytosol] + Phosphate [cytosol]. L-cysteine uptake via ABC system (periplasm) (EC 3.6.3.21), encoded by WP_024463409.1 and WP_024464579.1 and WP_081672783.1.
- L-Cysteine [cytosol] → L-Cysteine [periplasm]. L-cysteine export via facilitated transport, encoded by WP_051246220.1.
- ATP [cytosol] + Reduced glutathione [cytosol] + H2O [cytosol] → ADP [cytosol] + H+ [cytosol] + Phosphate [cytosol] + Reduced glutathione [periplasm]. Glutathione export via ABC system (cytoplasm to periplasm), encoded by WP_024464390.1 and WP_081672805.1.
- ATP [cytosol] + H2O [cytosol] + Reduced glutathione [periplasm] → ADP [cytosol] + Reduced glutathione [cytosol] + H+ [cytosol] + Phosphate [cytosol]. Reduced glutathione via ABC system (periplasm), encoded by WP_024463516.1 and WP_024463909.1 and WP_024463910.1 and WP_024463911.1.
- ATP [cytosol] + H2O [cytosol] + L-Lysine [periplasm] → ADP [cytosol] + H+ [cytosol] + L-Lysine [cytosol] + Phosphate [cytosol]. L-lysine transport via ABC system (periplasm) (EC 3.6.3.21), encoded by WP_024463409.1 and WP_051246216.1.
- L-Lysine [cytosol] + H+ [periplasm] → H+ [cytosol] + L-Lysine [periplasm]. L-lysine transport out via proton antiport (cytoplasm to periplasm), encoded by WP_024463578.1 or WP_081672745.1.
- H+ [periplasm] + Melibiose [periplasm] → H+ [cytosol] + Melibiose [cytosol]. Melibiose transport in via symport (periplasm), no gene assigned.
- Melibiose [cytosol] + H+ [periplasm] → H+ [cytosol] + Melibiose [periplasm]. Melibiose transport in via antiport (periplasm), encoded by WP_024463808.1 or WP_024464478.1.

Genes: WP_024463279.1, WP_051921997.1, WP_024464292.1, WP_051246140.1, WP_024464413.1, WP_024463808.1, WP_024464478.1, WP_024463409.1, WP_051246216.1, WP_081672745.1, WP_024463278.1, WP_024463282.1, WP_024463284.1, WP_024463285.1, WP_081672649.1, WP_024464620.1, WP_024464085.1, WP_024463654.1, WP_024463871.1, WP_024462701.1, WP_024463353.1, WP_024463519.1, WP_024463908.1, WP_024463910.1, WP_081672712.1, WP_024463868.1, WP_024464390.1, WP_081672805.1, WP_024464579.1, WP_081672783.1, WP_051246220.1, WP_024463030.1, WP_024464295.1, WP_024462975.1, WP_024462689.1, WP_024463084.1, WP_024464153.1, WP_024464160.1, WP_033503050.1, WP_024463516.1, WP_024463909.1, WP_024463911.1, WP_024463237.1, WP_081672723.1, WP_024463202.1, WP_024463578.1, WP_081672645.1, WP_081672663.1, WP_081672664.1, WP_024463817.1, WP_024463816.1, WP_024464476.1, WP_051246254.1, WP_081672683.1, WP_024463444.1, WP_024462846.1, WP_024462926.1